Porphyrin metabolism - Xanthomonas fragariae
KEGG pathway xfr00860
Organism: Xanthomonas fragariae (Prokaryotes > Bacteria > other Gammaproteobacteria > Xanthomonas)
Projected from a reference pathway through KEGG orthologs, so not all of it need apply to this organism.
Class: Metabolism > Metabolism of cofactors and vitamins

Heme biosynthesis, plants and bacteria, glutamate => heme (module M00121, complete in this genome):
(1) L-Glutamate => L-Glutamyl-tRNA(Glu). tRNA(Glu) + L-Glutamate + ATP <=> L-Glutamyl-tRNA(Glu) + Diphosphate + AMP (R05578, EC 6.1.1.17). Catalysed by glutamyl-tRNA synthetase: BER92_13195.
(2) L-Glutamyl-tRNA(Glu) => (S)-4-Amino-5-oxopentanoate. L-Glutamyl-tRNA(Glu) + NADPH + H+ <=> (S)-4-Amino-5-oxopentanoate + tRNA(Glu) + NADP+ (R04109, EC 1.2.1.70). Catalysed by glutamyl-tRNA reductase: BER92_05030.
(3) (S)-4-Amino-5-oxopentanoate => 5-Aminolevulinate. 5-Aminolevulinate <=> (S)-4-Amino-5-oxopentanoate (R02272, EC 5.4.3.8). Catalysed by glutamate-1-semialdehyde 2,1-aminomutase: BER92_03480.
(4) 5-Aminolevulinate => Porphobilinogen. 2 5-Aminolevulinate <=> Porphobilinogen + 2 H2O (R00036, EC 4.2.1.24). Catalysed by porphobilinogen synthase: BER92_18545.
(5) Porphobilinogen => Hydroxymethylbilane. 4 Porphobilinogen + H2O <=> Hydroxymethylbilane + 4 Ammonia (R00084, EC 2.5.1.61). Catalysed by hydroxymethylbilane synthase: BER92_02615.
(6) Hydroxymethylbilane => Uroporphyrinogen III. Hydroxymethylbilane <=> Uroporphyrinogen III + H2O (R03165, EC 4.2.1.75). Catalysed by uroporphyrinogen-III synthase: BER92_02065.
(7) Uroporphyrinogen III => Coproporphyrinogen III. Uroporphyrinogen III <=> Coproporphyrinogen III + 4 CO2 (R03197, EC 4.1.1.37). Catalysed by uroporphyrinogen decarboxylase: BER92_14695.
(8) Coproporphyrinogen III => Protoporphyrinogen IX. Coproporphyrinogen III + Oxygen <=> Protoporphyrinogen IX + 2 CO2 + 2 H2O (R03220, EC 1.3.3.3). Catalysed by coproporphyrinogen III oxidase: BER92_01645.
(9) Protoporphyrinogen IX => Protoporphyrin. Protoporphyrinogen IX + 3 Acceptor <=> Protoporphyrin + 3 Reduced acceptor (R12605, EC 1.3.99.-). Catalysed by protoporphyrinogen IX oxidase: BER92_06350.
(10) Protoporphyrin => Heme. Protoporphyrin + Fe2+ <=> Heme + 2 H+ (R00310, EC 4.98.1.1). Catalysed by protoporphyrin/coproporphyrin ferrochelatase: BER92_18970.

Siroheme biosynthesis, glutamyl-tRNA => siroheme (module M00846, complete in this genome):
(1) L-Glutamyl-tRNA(Glu) => (S)-4-Amino-5-oxopentanoate. Reaction R04109 (BER92_05030), as in step 2 of module M00121.
(2) (S)-4-Amino-5-oxopentanoate => 5-Aminolevulinate. Reaction R02272 (BER92_03480), as in step 3 of module M00121.
(3) 5-Aminolevulinate => Porphobilinogen. Reaction R00036 (BER92_18545), as in step 4 of module M00121.
(4) Porphobilinogen => Hydroxymethylbilane. Reaction R00084 (BER92_02615), as in step 5 of module M00121.
(5) Hydroxymethylbilane => Uroporphyrinogen III. Reaction R03165 (BER92_02065), as in step 6 of module M00121.
(6) Uroporphyrinogen III => Precorrin 2. 2 S-Adenosyl-L-methionine + Uroporphyrinogen III <=> 2 S-Adenosyl-L-homocysteine + Precorrin 2 (R03194, EC 2.1.1.107). Catalysed by uroporphyrin-III C-methyltransferase / precorrin-2 dehydrogenase / sirohydrochlorin ferrochelatase: BER92_16765; uroporphyrin-III C-methyltransferase: BER92_02060.
(7) Precorrin 2 => Sirohydrochlorin. Precorrin 2 + NAD+ <=> Sirohydrochlorin + NADH + H+ (R03947, EC 1.3.1.76). Catalysed by uroporphyrin-III C-methyltransferase / precorrin-2 dehydrogenase / sirohydrochlorin ferrochelatase: BER92_16765; precorrin-2 dehydrogenase: BER92_10020.
(8) Sirohydrochlorin => Siroheme. Siroheme + 2 H+ <=> Fe2+ + Sirohydrochlorin (R02864, EC 4.99.1.4). Catalysed by uroporphyrin-III C-methyltransferase / precorrin-2 dehydrogenase / sirohydrochlorin ferrochelatase: BER92_16765.

Further reactions:
* Cob(II)yrinate a,c diamide => Adenosyl cobyrinate a,c diamide. 2 ATP + 2 Cob(II)yrinate a,c diamide + [Reduced NADPH---hemoprotein reductase] <=> 2 Triphosphate + 2 Adenosyl cobyrinate a,c diamide + [Oxidized NADPH---hemoprotein reductase] (R12184, EC 2.5.1.17). Catalysed by cob(I)alamin adenosyltransferase: BER92_04760.
* Coproporphyrin III => Fe-coproporphyrin III. Fe-coproporphyrin III + 2 H+ <=> Coproporphyrin III + Fe2+ (R11329, EC 4.99.1.9). Catalysed by protoporphyrin/coproporphyrin ferrochelatase: BER92_18970.
* Cob(I)yrinate a,c diamide => Adenosyl cobyrinate a,c diamide. Cob(I)yrinate a,c diamide + ATP <=> Adenosyl cobyrinate a,c diamide + Triphosphate (R05220, EC 2.5.1.17). Catalysed by cob(I)alamin adenosyltransferase: BER92_04760.
* Uroporphyrinogen I => Coproporphyrinogen I. Uroporphyrinogen I <=> Coproporphyrinogen I + 4 CO2 (R04972, EC 4.1.1.37). Catalysed by uroporphyrinogen decarboxylase: BER92_14695.
* Fe2+ => Fe3+. Oxygen + 4 Fe2+ + 4 H+ <=> 4 Fe3+ + 2 H2O (R00078, EC 1.16.3.1). Catalysed by bacterioferritin: BER92_06525, BER92_13880, BER92_17910.
* Heme => Heme O. Heme + H2O + trans,trans-Farnesyl diphosphate <=> Heme O + Diphosphate (R07411, EC 2.5.1.141). Catalysed by heme o synthase: BER92_18260.
* Heme O => Heme A. Heme O + H2O + 2 Acceptor <=> Heme A + 2 Reduced acceptor (R07412, EC 1.17.99.9). Catalysed by heme a synthase: BER92_18265.
* Cob(I)alamin => Cobamide coenzyme. ATP + Cob(I)alamin <=> Triphosphate + Cobamide coenzyme (R01492, EC 2.5.1.17). Catalysed by cob(I)alamin adenosyltransferase: BER92_04760.
* Cobinamide => Adenosyl cobinamide. ATP + Cobinamide <=> Triphosphate + Adenosyl cobinamide (R07268, EC 2.5.1.17). Catalysed by cob(I)alamin adenosyltransferase: BER92_04760.

Modules complete in this genome:
* Heme biosynthesis, plants and bacteria, glutamate => heme (M00121)
* Siroheme biosynthesis, glutamyl-tRNA => siroheme (M00846)
